Organism: Pseudoprimorskyibacter insulae. Proteins placed by automatic annotation (unreviewed entries).

Sub-pathway: 7,8-dihydroneopterin triphosphate from GTP
Step 1 of 1: GTP cyclohydrolase I (EC 3.5.4.16). Genes: folE2 (PRI8871_00879, A0A2R8AQG3)
  GTP + H2O = 7,8-dihydroneopterin 3'-triphosphate + formate + H(+) [RHEA:17473]

Pathway: 7,8-dihydroneopterin triphosphate biosynthesis (cofactor biosynthesis) in Pseudoprimorskyibacter insulae.
